Pathway: Phenylalanine metabolism - Methanosphaera sp. ISO3-F5
KEGG pathway meis00360
Organism: Methanosphaera sp. ISO3-F5 (Prokaryotes > Archaea > Methanobacteriota > Methanosphaera)
Projected from a reference pathway through KEGG orthologs, so not all of it need apply to this organism.
Class: Metabolism > Amino acid metabolism

Reactions
* Phenylacetic acid => Phenylacetyl-CoA. ATP + Phenylacetic acid + CoA <=> AMP + Diphosphate + Phenylacetyl-CoA (R02539, EC 6.2.1.30). Catalysed by phenylacetate-CoA ligase: PXD04_02410, PXD04_02650.
* (3S)-3-Hydroxyadipyl-CoA => 3-Oxoadipyl-CoA. (3S)-3-Hydroxyadipyl-CoA + NAD+ <=> 3-Oxoadipyl-CoA + NADH + H+ (R06941, EC 1.1.1.157). Catalysed by 3-hydroxybutyryl-CoA dehydrogenase: PXD04_10875.
* Phenylacetyl-CoA => Phenylacetic acid. Phenylacetyl-CoA + H2O <=> Phenylacetic acid + CoA (R09840, EC 3.1.2.-). Catalysed by acyl-CoA thioesterase: PXD04_02795.
* Phenylpyruvate <=> L-Phenylalanine. L-Phenylalanine + 2-Oxoglutarate <=> Phenylpyruvate + L-Glutamate (R00694, EC 2.6.1.1, 2.6.1.9). Catalysed by aspartate aminotransferase: PXD04_07205; histidinol-phosphate aminotransferase: hisC (PXD04_00550).

Compounds on the reference map, across all species
Pyruvate; Acetyl-CoA; Succinate; L-Phenylalanine; L-Tyrosine; Acetaldehyde; Succinyl-CoA; Fumarate; Phenylpyruvate; trans-Cinnamate; Benzoyl-CoA; Phenylacetyl-CoA; 2-Hydroxy-2,4-pentadienoate; Phenylacetaldehyde; 4-Hydroxyphenylacetate; 3-(2-Hydroxyphenyl)propanoate; trans-2-Hydroxycinnamate; alpha-Oxo-benzeneacetic acid; 3-Oxoadipyl-CoA; D-Phenylalanine; 2-Phenylacetamide; 2-Hydroxy-3-phenylpropenoate; N-Acetyl-L-phenylalanine; 4-Hydroxy-2-oxopentanoate; 3-(2,3-Dihydroxyphenyl)propanoate; Phenylacetylglutamine; 2-Hydroxy-6-oxonona-2,4-diene-1,9-dioate; Phenethylamine; 3-Hydroxyphenylacetate; Phenylacetylglycine; Phenyllactate; Phenylpropanoate; 2-Hydroxyphenylacetate; Phenylethyl alcohol; 2,6-Dihydroxyphenylacetate; Phenylacetic acid; 3-(3-Hydroxyphenyl)propanoic acid; cis-3-(Carboxy-ethyl)-3,5-cyclo-hexadiene-1,2-diol; trans-3-Hydroxycinnamate; cis-3-(3-Carboxyethenyl)-3,5-cyclohexadiene-1,2-diol; trans-2,3-Dihydroxycinnamate; 2-Hydroxy-6-ketononatrienedioate; 5-Carboxy-2-pentenoyl-CoA; (3S)-3-Hydroxyadipyl-CoA; Phenylglyoxylyl-CoA; 3-Oxo-5,6-dehydrosuberyl-CoA; 3-Oxo-5,6-dehydrosuberyl-CoA semialdehyde; 2-Oxepin-2(3H)-ylideneacetyl-CoA; 2-(1,2-Epoxy-1,2-dihydrophenyl)acetyl-CoA

Related pathways
* Glycolysis / Gluconeogenesis; Citrate cycle (TCA cycle); Tyrosine metabolism; Benzoate degradation; Phenylalanine, tyrosine and tryptophan biosynthesis
